Biosynthesis of unsaturated fatty acids - Bordetella holmesii ATCC 51541
KEGG pathway bho01040
Organism: Bordetella holmesii ATCC 51541 (Prokaryotes > Bacteria > Betaproteobacteria > Bordetella)
Projected from a reference pathway through KEGG orthologs, so not all of it need apply to this organism.
Class: Metabolism > Lipid metabolism

Reactions:
* Palmitoyl-CoA => Hexadecanoic acid. Palmitoyl-CoA + H2O <=> CoA + Hexadecanoic acid (R01274, EC 3.1.2.2, 3.1.2.-). Catalysed by acyl-CoA thioesterase I: D560_3687; acyl-CoA thioesterase: D560_0673.
* Stearoyl-CoA => Oleoyl-CoA. Stearoyl-CoA + 2 Ferrocytochrome b5 + Oxygen + 2 H+ <=> Oleoyl-CoA + 2 Ferricytochrome b5 + 2 H2O (R02222, EC 1.14.19.1). Catalysed by stearoyl-CoA desaturase (Delta-9 desaturase): D560_3281.
* Palmitoyl-CoA => Palmitoleoyl-CoA. Palmitoyl-CoA + 2 Ferrocytochrome b5 + Oxygen + 2 H+ <=> Palmitoleoyl-CoA + 2 Ferricytochrome b5 + 2 H2O (R12173, EC 1.14.19.1). Catalysed by stearoyl-CoA desaturase (Delta-9 desaturase): D560_3281.
